# Glycerolipid metabolism - Halorhodospira halophila
KEGG pathway hha00561
Organism: Halorhodospira halophila (Prokaryotes > Bacteria > other Gammaproteobacteria > Halorhodospira)
Derived from the reference map by orthology, which does not show that the pathway is active here.
Class: Metabolism > Lipid metabolism

Reactions
- 1-Acyl-sn-glycerol 3-phosphate => Phosphatidate. Phosphatidate + CoA <=> 1-Acyl-sn-glycerol 3-phosphate + Acyl-CoA (R02241, EC 2.3.1.51). Catalysed by 1-acyl-sn-glycerol-3-phosphate acyltransferase: Hhal_1223.
- Glycerol => sn-Glycerol 3-phosphate. ATP + Glycerol <=> ADP + sn-Glycerol 3-phosphate (R00847, EC 2.7.1.30). Catalysed by glycerol kinase: Hhal_0078.
- Acyl phosphate + sn-Glycerol 3-phosphate => 1-Acyl-sn-glycerol 3-phosphate. Acyl phosphate + sn-Glycerol 3-phosphate <=> 1-Acyl-sn-glycerol 3-phosphate + Orthophosphate (R12241, EC 2.3.1.275). Catalysed by acyl phosphate:glycerol-3-phosphate acyltransferase: Hhal_2329.
- D-Glycerate => 2-Phospho-D-glycerate. D-Glycerate + ATP <=> 2-Phospho-D-glycerate + ADP (R08572, EC 2.7.1.165). Catalysed by glycerate 2-kinase: Hhal_1267.
- Acyl-[acyl-carrier protein] => Acyl phosphate. Acyl-[acyl-carrier protein] + Orthophosphate <=> Acyl phosphate + Acyl-carrier protein (R12240, EC 2.3.1.274). Catalysed by phosphate acyltransferase: Hhal_1236.
